Organism: Homo sapiens

Components:
- ZNF217 (Zinc finger protein 217, UniProt O75362)
- GSE1 (Genetic suppressor element 1, UniProt Q14687)
- ZNF516 (Zinc finger protein 516, UniProt Q92618)
- RREB1 (Ras-responsive element-binding protein 1, UniProt Q92766)
- PWWP2A (PWWP domain-containing protein 2A, UniProt Q96N64)
- PHF12 (PHD finger protein 12, UniProt Q96QT6)
- ZSCAN5A (Zinc finger and SCAN domain-containing protein 5A, UniProt Q9BUG6)
- RCOR1 (REST corepressor 1, UniProt Q9UKL0)

hu.MAP: huMAP3_05699.1
Evidence: machine learning method evidence used in automatic assertion (ECO:0008004)

Complex: Predicted complex GSE1-PHF12-PWWP2A-RCOR1 and others
Complex Portal accession: CPX-25617